Phosphatidylglycerol biosynthesis in Caloramator quimbayensis

Class: Phospholipid metabolism. Proteins placed by automatic annotation (unreviewed entries).

Sub-pathway: phosphatidylglycerol from CDP-diacylglycerol
Step 1 of 2: CDP-diacylglycerol--glycerol-3-phosphate 1-phosphatidyltransferase (EC 2.7.8.5). Genes: SAMN05443428_107137 (A0A1T4XB49), SAMN05443428_12341 (A0A1T4Y5J5)
  a CDP-1,2-diacyl-sn-glycerol + sn-glycerol 3-phosphate = a 1,2-diacyl-sn-glycero-3-phospho-(1'-sn-glycero-3'-phosphate) + CMP + H(+) [RHEA:12593]
